Regulon: Araha.8818s0009 targets
Species: Arabidopsis halleri
Database: PlantRegMap
Method: promoter motif matches that lie in conserved elements or pass the FunTFBS conservation filter

Targets with a functional binding site (FunTFBS) (5):
Araha.0368s0005, Araha.18319s0004, Araha.4066s0003, Araha.4629s0004, Araha.6900s0007

Targets with a motif in a conserved element (31):
Araha.19350s0009, Araha.4706s0012, Araha.29924s0002, Araha.32690s0003, Araha.1057s0004, Araha.7513s0008, Araha.17508s0005, Araha.4425s0012, Araha.4538s0020, Araha.12053s0001, Araha.12821s0005, Araha.2878s0001, Araha.2301s0006, Araha.8335s0003, Araha.3199s0001, Araha.7513s0007, Araha.23363s0006, Araha.8409s0007, Araha.3284s0017, Araha.32690s0004, Araha.9006s0003, Araha.6159s0002, Araha.9126s0008, Araha.2788s0005, Araha.12255s0003,
Araha.26132s0002, Araha.0656s0014, Araha.11756s0184, Araha.1614s0004, Araha.11551s0024, Araha.9118s0005
